ADP-L-glycero-beta-D-manno-heptose biosynthesis in Desulfovibrio subterraneus

Class: Nucleotide-sugar biosynthesis. Proteins placed by automatic annotation (unreviewed entries).

Sub-pathway: ADP-L-glycero-beta-D-manno-heptose from D-glycero-beta-D-manno-heptose 7-phosphate
Step 4 of 4: ADP-glyceromanno-heptose 6-epimerase (EC 5.1.3.20). Genes: hldD (DSM101010T_09460, A0A7J0BHA2)
  ADP-D-glycero-beta-D-manno-heptose = ADP-L-glycero-beta-D-manno-heptose [RHEA:17577]
